One subsystem of EMBL GEMs Oenococcus kitaharae DSM 17330, a genome-scale metabolic model of Oenococcus kitaharae DSM 17330: 3 reactions.
The model file names no subsystems; reactions are grouped by the subsystem or pathway that their identifiers have in BiGG, VMH, KEGG or MetaCyc, so a group may be only a fragment of its pathway.

1. Metanesulfonate reductase  NADPH2, EC 1.8.2.2
   3 H2O + 3 NADP+ + Methanethiol ⇌ 4 H+ + Methanesulfonate + 3 NADPH  (cytosol)

2. PAPSSH, EC 3.6.2.2
   H2O + 3'-Phosphoadenylyl sulfate → 2 H+ + Adenosine 3',5'-bisphosphate + Sulfate  (cytosol)

3. Thiosulfate Reductase, EC 2.8.1.3
   2 Reduced glutathione + Thiosulfate ⇌ Oxidized glutathione + Hydrogen sulfide + Sulfite  (cytosol)

Subsystem: Sulfur metabolism